purine deoxyribonucleosides degradation to 2'-deoxyribose-1-phosphate

Organism: Streptococcus pneumoniae Taiwan19F-14
Source: SPNE487213Cyc 17.0 (computationally predicted pathway/genome database)

Steps:
1. H2O + deoxyadenosine => ammonia + deoxyinosine (EC 3.5.4.4; ADDALT-RXN)
   no enzyme is linked to this step in the database
2. deoxyinosine + phosphate <=> hypoxanthine + 2'-deoxy-α-D-ribose 1-phosphate (EC 2.4.2.1; DEOXYINOPHOSPHOR-RXN)
   no enzyme is linked to this step in the database
3. deoxyguanosine + phosphate <=> guanine + 2'-deoxy-α-D-ribose 1-phosphate (EC 2.4.2.1; DEOXYGUANPHOSPHOR-RXN)
   no enzyme is linked to this step in the database
4. deoxyadenosine + phosphate => adenine + 2'-deoxy-α-D-ribose 1-phosphate (EC 2.4.2.1; DEOXYADENPHOSPHOR-RXN)
   no enzyme is linked to this step in the database
   follows step 2

Genes (2): deoD, SPT_1371

Identifier: PWY-7179
Pathway class: Purine Nucleotides Degradation
Part of: superpathway of purine deoxyribonucleosides degradation
Linked pathways: 2'-deoxy-α-D-ribose 1-phosphate -> 2'-deoxy-α-D-ribose 1-phosphate degradation; D-ribose 5-phosphate -> pentose phosphate pathway (non-oxidative branch)
Evidence: computational
